Organism: Aureibaculum algae. Proteins placed by automatic annotation (unreviewed entries).

Sub-pathway: protoheme from protoporphyrin-IX
Step 1 of 1: protoporphyrin ferrochelatase (EC 4.98.1.1); coproporphyrin ferrochelatase (EC 4.99.1.9). Genes: hemH (FF125_16695, A0A5B7TUU3)
  heme b + 2 H(+) = protoporphyrin IX + Fe(2+) [RHEA:22584]
  Fe-coproporphyrin III + 2 H(+) = coproporphyrin III + Fe(2+) [RHEA:49572]

Pathway: protoheme biosynthesis (porphyrin-containing compound metabolism) in Aureibaculum algae.
